L-lysine degradation via saccharopine pathway in Paracoccus jeotgali

Class: Amino-acid degradation. Proteins placed by automatic annotation (unreviewed entries).

Sub-pathway: glutaryl-CoA from L-lysine
Step 6 of 6: dihydrolipoyllysine-residue succinyltransferase (EC 2.3.1.61). Genes: CYR75_02935 (A0A2K9MCN9)
  N(6)-[(R)-dihydrolipoyl]-L-lysyl-[protein] + succinyl-CoA = N(6)-[(R)-S(8)-succinyldihydrolipoyl]-L-lysyl-[protein] + CoA [RHEA:15213]
